Organism: Tricholaema leucomelas. Proteins placed by automatic annotation (unreviewed entries).

Sub-pathway: succinyl-CoA from propanoyl-CoA
Step 1 of 3: propionyl-CoA carboxylase (EC 6.4.1.3). Genes: Pcca (TRILEU_R05895, A0A852J382)
  propanoyl-CoA + hydrogencarbonate + ATP = (S)-methylmalonyl-CoA + ADP + phosphate + H(+) [RHEA:23720]
  butanoyl-CoA + hydrogencarbonate + ATP = (2S)-ethylmalonyl-CoA + ADP + phosphate + H(+) [RHEA:59520]

Pathway: propanoyl-CoA degradation (metabolic intermediate metabolism) in Tricholaema leucomelas.
